MapMan bin: Protein homeostasis > protein quality control > ER Quality Control (ERQC) machinery > calnexin/calreticulin chaperone system > alpha-1,2 mannosidase (MNS)
Species: Brassica napus
Database: MapMan bin assignment (PLAZA 5.0)
Identifier: 19.1.1.1.3
Parent bin: Protein homeostasis > protein quality control > ER Quality Control (ERQC) machinery > calnexin/calreticulin chaperone system

Genes assigned to this bin (4):
C05p28760 A08p24770 A09p36520 C03p76300
